Organism: Davidia involucrata
Source: MapMan bin assignment (PLAZA 5.0)

Genes assigned to this bin (2):
- Dinv04047
- Dinv26932

MapMan bin: Cell wall organisation > hemicellulose > arabinogalactan > modification > beta-1,3-galactosidase (GH43)
Identifier: 21.2.5.2.1
Parent bin: Cell wall organisation > hemicellulose > arabinogalactan > modification
